Organism: Porphyra umbilicalis. Proteins placed by automatic annotation (unreviewed entries).

Sub-pathway: UDP-alpha-D-glucuronate from UDP-alpha-D-glucose
Step 1 of 1: UDP-glucose 6-dehydrogenase (EC 1.1.1.22). Genes: BU14_0066s0005 (A0A1X6PGG6), BU14_0066s0023 (A0A1X6PGJ4)
  UDP-alpha-D-glucose + 2 NAD(+) + H2O = UDP-alpha-D-glucuronate + 2 NADH + 3 H(+) [RHEA:23596]

Pathway: UDP-alpha-D-glucuronate biosynthesis (nucleotide-sugar biosynthesis) in Porphyra umbilicalis.
